Protein homeostasis > protein quality control > smallHsp holdase chaperone activities > class-ER protein
Erigeron canadensis, MapMan bin assignment (PLAZA 5.0)

Identifier: 19.1.8.12
Parent bin: Protein homeostasis > protein quality control > smallHsp holdase chaperone activities

Genes assigned to this bin (2):
- ECA233G1720
- ECA236G5135
